Organism: Zizania palustris. Proteins placed by automatic annotation (unreviewed entries).

Sub-pathway: (S)-malate from isocitrate
Step 2 of 2: malate synthase (EC 2.3.3.9). Genes: GUJ93_ZPchr0014g47461 (A0A8J5TBF3)
  glyoxylate + acetyl-CoA + H2O = (S)-malate + CoA + H(+) [RHEA:18181]

Not placed at a step:
Other members. Genes: GUJ93_ZPchr0014g47461 (A0A8J5TG13)

Pathway: glyoxylate cycle (carbohydrate metabolism) in Zizania palustris.
